Pentose phosphate pathway in Luoshenia tenuis
Subsystem of 2763654.3 (emmamglass/ProbioticsAndWomensHealth), a genome-scale metabolic model of Luoshenia tenuis. It holds 20 reactions and 40 genes.
The model file names no subsystems; reactions are grouped by the subsystem or pathway that their identifiers have in BiGG, VMH, KEGG or MetaCyc, so a group may be only a fragment of its pathway.
The model names genes by KEGG entries, such as ctx:Clo1313_0993. These are probably homologs, not this organism's own genes.

1. Phosphoglucomutase, EC 5.4.2.2, 5.4.2.7
   Ribose 1-phosphate <-> alpha-D-Ribose 5-phosphate  (cytosol)
   Genes: ctx:Clo1313_0993 or acel:acsn021_42760 or scou:SCORR_v1c07590

2. Transketolase, EC 2.2.1.1
   D-Xylulose5-phosphate + alpha-D-Ribose 5-phosphate <-> Sedoheptulose7-phosphate + Glyceraldehyde3-phosphate  (cytosol)
   Genes: clb:Clo1100_2827 or kol:Kole_0993 or bdo:EL88_21230 or ctet:BN906_01435 or tco:Theco_1278

3. 2-Deoxy-D-Ribose-5-Phosphate Acetaldehyde-Lyase (D-Glyceraldehyde-3-Phosphate-Forming), EC 4.1.2.4
   deoxyribose-5-phosphate <-> Acetaldehyde + Glyceraldehyde3-phosphate  (cytosol)
   Genes: tid:Thein_0176

4. D-Fructose 6-phosphate:D-glyceraldehyde-3-phosphate glycolaldehyde transferase, EC 2.2.1.1
   D-Xylulose5-phosphate + D-Erythrose4-phosphate <-> Glyceraldehyde3-phosphate + 6-O-phosphonato-beta-D-fructofuranose  (cytosol)
   Genes: clb:Clo1100_2827 or kol:Kole_0993 or bdo:EL88_21230 or ctet:BN906_01435 or tco:Theco_1278

5. 2-Dehydro-3-Deoxy-D-Gluconate-6-Phosphate D-Glyceraldehyde-3-Phosphate-Lyase, EC 4.1.2.-, 4.1.2.14
   2-Keto-3-deoxy-6-phosphogluconate <-> Pyruvate + Glyceraldehyde3-phosphate  (cytosol)
   Genes: css:Cst_c08180 or efl:EF62_2584

6. D-Arabino-Hex-3-Ulose-6-Phosphate Isomerase, EC 5.3.1.27
   D-arabino-6-Phospho-hex-3-ulose <-> 6-O-phosphonato-beta-D-fructofuranose  (cytosol)
   Genes: hals:D7D81_05745

7. ATP:(R)-glycerate 2-phosphotransferase, EC 2.7.1.-, 2.7.1.165, 2.7.1.31
   Glycerate + ATP <-> ADP + H+ + 2-Phospho-D-glycerate  (cytosol)
   Genes: mas:Mahau_0401 or caer:CSV91_07250

8. Ribokinase, EC 2.7.1.15
   ATP + D-Ribose <-> ADP + H+ + ribose-5-phosphate  (cytosol)
   Genes: mbj:KQ51_01759 or cthd:CDO33_09965 or pvl:AOB99_08105 or shc:Shell_0794 or lua:D4A81_01020 or blau:DQQ01_03490 or gim:F1728_10475 or hpak:JT17_06725

9. 5-phosphoribose isomerase, EC 5.3.1.6
   ribose-5-phosphate <-> D-Ribulose5-phosphate  (cytosol)
   Genes: taz:TREAZ_2070 or sde:Sde_0612 or fpe:Ferpe_1229 or dfg:B0537_15720 or pcay:FRD00_24375 or cia:BEN51_11415 or capr:EQM14_13675 or hals:D7D81_05740

10. Phosphogluconate Dehydrogenase (Decarboxylating), EC 1.1.1.351, 1.1.1.44
   NADP + 6-Phospho-D-gluconate <-> NADPH + CO2 + D-Ribulose5-phosphate  (cytosol)
   Genes: tep:TepRe1_1751

11. Erythrose-4-Phosphate Epimerase, EC 5.1.3.1
   D-Ribulose5-phosphate <-> D-Xylulose5-phosphate  (cytosol)
   Genes: keb:GXN75_10705

12. 5-phosphoribose pyrophosphorylase, EC 2.7.6.1
   ATP + ribose-5-phosphate <-> AMP + H+ + PRPP  (cytosol)
   Genes: cale:FDN13_08525 or rch:RUM_20540

13. ATP:2-dehydro-3-deoxy-D-gluconate 6-phosphotransferase, EC 2.7.1.45
   ATP + 2-keto-3-deoxygluconate <-> 2-Dehydro-3-deoxy-D-galactonate 6-phosphate + ADP + H+  (cytosol)
   Genes: ehl:EHLA_2824

14. 2-Deoxy-D-ribose 1-phosphate 1,5-phosphomutase, EC 5.4.2.7
   deoxyribose-1-phosphate <-> deoxyribose-5-phosphate  (cytosol)
   Genes: acel:acsn021_42760

15. Deoxyribokinase, EC 2.7.1.15
   ADP + H+ + deoxyribose-5-phosphate <-> Thyminose + ATP  (cytosol)
   Genes: mbj:KQ51_01759 or cthd:CDO33_09965 or pvl:AOB99_08105 or shc:Shell_0794 or lua:D4A81_01020 or blau:DQQ01_03490 or gim:F1728_10475 or hpak:JT17_06725

16. beta-D-Glucose:NADP+ 1-oxoreductase, EC 1.1.1.119, 1.1.1.47
   NADP + beta-D-Glucose <-> NADPH + H+ + Gluconolactone  (cytosol)
   Genes: pchi:PC41400_15175

17. D-Glucono-1,5-lactone lactonohydrolase, EC 3.1.1.17
   Gluconolactone + H2O <-> GLCN + H+  (cytosol)
   Genes: tim:GMBLW1_17340 or gmr:GmarT_39380

18. Gluconokinase, EC 2.7.1.12
   GLCN + ATP <-> 6-Phospho-D-gluconate + ADP + H+  (cytosol)
   Genes: tep:TepRe1_1753

19. D-Gluconate:Nadp+ 2-Oxidoreductase, EC 1.1.1.215
   NADP + GLCN <-> 2-Dehydro-D-gluconate + NADPH + H+  (cytosol)
   Genes: halu:HUG12_08345

20. beta-D-Glucose:NAD+ 1-oxoreductase, EC 1.1.1.118, 1.1.1.47
   NAD + beta-D-Glucose <-> NADH + H+ + Gluconolactone  (cytosol)
   Genes: pchi:PC41400_15175

Genes: taz:TREAZ_2070, sde:Sde_0612, fpe:Ferpe_1229, dfg:B0537_15720, pcay:FRD00_24375, cia:BEN51_11415, capr:EQM14_13675, hals:D7D81_05740, ctx:Clo1313_0993, acel:acsn021_42760, scou:SCORR_v1c07590, tid:Thein_0176, clb:Clo1100_2827, kol:Kole_0993, bdo:EL88_21230, ctet:BN906_01435, tco:Theco_1278, mas:Mahau_0401, caer:CSV91_07250, mbj:KQ51_01759, cthd:CDO33_09965, pvl:AOB99_08105, shc:Shell_0794, lua:D4A81_01020, blau:DQQ01_03490, gim:F1728_10475, hpak:JT17_06725, hals:D7D81_05745, tep:TepRe1_1753, ehl:EHLA_2824, tep:TepRe1_1751, halu:HUG12_08345, tim:GMBLW1_17340, gmr:GmarT_39380, cale:FDN13_08525, rch:RUM_20540, pchi:PC41400_15175, css:Cst_c08180, efl:EF62_2584, keb:GXN75_10705